Organism: Erythrocercus mccallii. Proteins placed by automatic annotation (unreviewed entries).

Sub-pathway: GMP from XMP (L-Gln route)
Step 1 of 1: GMP synthase (glutamine-hydrolyzing) (EC 6.3.5.2). Genes: Gmps (ERYMCC_R01288, A0A7K5PZD6)
  XMP + L-glutamine + ATP + H2O = GMP + L-glutamate + AMP + diphosphate + 2 H(+) [RHEA:11680]

Pathway: GMP biosynthesis (purine metabolism) in Erythrocercus mccallii.
